L-threonine degradation via oxydo-reductase pathway in Mesorhizobium sangaii

Class: Amino-acid degradation. Proteins placed by automatic annotation (unreviewed entries).

Sub-pathway: glycine from L-threonine
Step 1 of 2: L-threonine 3-dehydrogenase (EC 1.1.1.103). Genes: tdh (HNQ71_000471, A0A841NXQ2)
  L-threonine + NAD(+) = (2S)-2-amino-3-oxobutanoate + NADH + H(+) [RHEA:13161]
Step 2 of 2: glycine C-acetyltransferase (EC 2.3.1.29). Genes: kbl (HNQ71_000472, A0A841P4N5)
  glycine + acetyl-CoA = (2S)-2-amino-3-oxobutanoate + CoA [RHEA:20736]
